KBase model GCF_000769655.1: Fructose and mannose metabolism
Organism: Thermococcus eurythermalis
3 reactions and 4 genes.
The model file names no subsystems; reactions are grouped by the subsystem or pathway that their identifiers have in BiGG, VMH, KEGG or MetaCyc, so a group may be only a fragment of its pathway.

reaction | equation | compartment | EC | gene rule | PMID
D-Mannose 6-phosphate 1,6-phosphomutase | D-mannose-6-phosphate <-> D-Mannose1-phosphate | cytosol | 5.4.2.8 | glmM and TEU_RS00765 | -
GTP:alpha-D-mannose-1-phosphate guanylyltransferase | GTP + D-Mannose1-phosphate <-> PPi + GDP-mannose | cytosol | 2.7.7.13 | TEU_RS08665 and TEU_RS00765 | -
GDP:D-mannose-1-phosphate guanylyltransferase | GDP + D-Mannose1-phosphate <-> Phosphate + GDP-mannose | cytosol | 2.7.7.22 | TEU_RS06335 | -

Genes: TEU_RS08665, TEU_RS00765, TEU_RS06335, glmM